Glycogen biosynthesis in Aquabacterium olei

Class: Glycan biosynthesis. Proteins placed by automatic annotation (unreviewed entries).

Other members. Genes: glgB (DEH84_09155, A0A2U8FR75)
